A KEGG organism pathway
Organism: Herpetosiphon aurantiacus (Prokaryotes > Bacteria > Chloroflexota > Herpetosiphon)
Derived from the reference map by orthology, which does not show that the pathway is active here.

## Genes
  Haur_1692: AMP-dependent synthetase and ligase [K01897; EC 6.2.1.3]
  Haur_1884: AMP-dependent synthetase and ligase [K01897; EC 6.2.1.3]
  Haur_2407: AMP-dependent synthetase and ligase [K01897; EC 6.2.1.3]
  Haur_3729: AMP-dependent synthetase and ligase [K01897; EC 6.2.1.3]
  Haur_3958: AMP-dependent synthetase and ligase [K01897; EC 6.2.1.3]
  Haur_4238: AMP-dependent synthetase and ligase [K01897; EC 6.2.1.3]
  Haur_4351: AMP-dependent synthetase and ligase [K01897; EC 6.2.1.3]
  Haur_0358: FAD linked oxidase domain protein [K00803; EC 2.5.1.26]
  Haur_4315: mevalonate kinase [K00869; EC 2.7.1.36]
  Haur_0762: pyruvate carboxyltransferase [K01640; EC 4.1.3.4]
  Haur_0032: Catalase [K03781; EC 1.11.1.6]
  Haur_0704: Superoxide dismutase [K04564; EC 1.15.1.1]
  Haur_2294: Superoxide dismutase [K04564; EC 1.15.1.1]

This pathway is Peroxisome - Herpetosiphon aurantiacus.
KEGG pathway hau04146
Class: Cellular Processes > Transport and catabolism
